UDP-N-acetyl-alpha-D-glucosamine biosynthesis in Conidiobolus coronatus NRRL 28638

Class: Nucleotide-sugar biosynthesis. Proteins placed by automatic annotation (unreviewed entries).

Sub-pathway: N-acetyl-alpha-D-glucosamine 1-phosphate from alpha-D-glucosamine 6-phosphate (route I)
Step 1 of 2: glucosamine-phosphate N-acetyltransferase (EC 2.3.1.4). Genes: CONCODRAFT_62185 (A0A137NRP4), CONCODRAFT_79491 (A0A137P244)
  D-glucosamine 6-phosphate + acetyl-CoA = N-acetyl-D-glucosamine 6-phosphate + CoA + H(+) [RHEA:10292]
Step 2 of 2: phosphoacetylglucosamine mutase (EC 5.4.2.3). Genes: CONCODRAFT_87784 (A0A137NS59), CONCODRAFT_43113 (A0A137NWU6)
  N-acetyl-alpha-D-glucosamine 1-phosphate = N-acetyl-D-glucosamine 6-phosphate [RHEA:23804]

Sub-pathway: alpha-D-glucosamine 6-phosphate from D-fructose 6-phosphate
Step 1 of 1: glutamine--fructose-6-phosphate transaminase (isomerizing) (EC 2.6.1.16). Genes: CONCODRAFT_15931 (A0A137PCV4)
  D-fructose 6-phosphate + L-glutamine = D-glucosamine 6-phosphate + L-glutamate [RHEA:13237]

Not placed at a step:
Other members. Genes: CONCODRAFT_9967 (A0A137NZ21), CONCODRAFT_18576 (A0A137P221), CONCODRAFT_8533 (A0A137P225), CONCODRAFT_18573 (A0A137P229), CONCODRAFT_86113 (A0A137P2G3)
